A KEGG organism pathway
Organism: Enterobacter pasteurii (Prokaryotes > Bacteria > Enterobacteria > Enterobacter)
Genes are placed on KEGG's reference pathway by orthology. The organism may not use every step.

Genes
* rpoB (HWQ17_11845): DNA-directed RNA polymerase subunit beta [K03043; EC 2.7.7.6]
* rpoC (HWQ17_11840): DNA-directed RNA polymerase subunit beta' [K03046; EC 2.7.7.6]
* rpoA (HWQ17_15465): DNA-directed RNA polymerase subunit alpha [K03040; EC 2.7.7.6]
* rpoZ (HWQ17_12770): DNA-directed RNA polymerase subunit omega [K03060; EC 2.7.7.6]

This pathway is RNA polymerase - Enterobacter pasteurii.
KEGG pathway ept03020
Class: Genetic Information Processing > Transcription
